Steroid biosynthesis - Prescottella equi
KEGG pathway req00100
Organism: Prescottella equi (Prokaryotes > Bacteria > Actinomycetota > Prescottella)
Derived from the reference map by orthology, which does not show that the pathway is active here.
Class: Metabolism > Lipid metabolism

## Reactions
Obtusifoliol => 4alpha-Methyl-5alpha-ergosta-8,14,24(28)-trien-3beta-ol. Obtusifoliol + 3 [Reduced NADPH---hemoprotein reductase] + 3 Oxygen <=> 4alpha-Methyl-5alpha-ergosta-8,14,24(28)-trien-3beta-ol + Formate + 3 [Oxidized NADPH---hemoprotein reductase] + 4 H2O (R05731, EC 1.14.14.154). Catalysed by sterol 14alpha-demethylase: REQ_13820.
Lanosterol => 4,4-Dimethyl-5alpha-cholesta-8,14,24-trien-3beta-ol. Lanosterol + 3 [Reduced NADPH---hemoprotein reductase] + 3 Oxygen <=> 4,4-Dimethyl-5alpha-cholesta-8,14,24-trien-3beta-ol + Formate + 3 [Oxidized NADPH---hemoprotein reductase] + 4 H2O (R05640, EC 1.14.14.154). Catalysed by sterol 14alpha-demethylase: REQ_13820.
Lanosterol => 4,4-Dimethyl-5alpha-cholesta-8,14,24-trien-3beta-ol. Lanosterol + 6 Reduced ferredoxin + 6 H+ + 3 Oxygen <=> 4,4-Dimethyl-5alpha-cholesta-8,14,24-trien-3beta-ol + Formate + 6 Oxidized ferredoxin + 4 H2O (R12323, EC 1.14.15.36). Catalysed by sterol 14alpha-demethylase: REQ_13820.
